ammonium transport

Organism: Ricinus communis
Source: CastorbeanCyc enzyme list, placed on PMN pathways by enzyme name (computationally predicted pathway/genome database)

Reaction steps:
1. ammonium [out] => ammonium [in] (RXN-9615)
   enzyme: ammonium transporter, encoded by 29904.T000167, 29598.T000031, 29784.T000019, 29826.T000016, 29848.T000220, 29883.T000025

Genes (6): 29904.T000167, 29598.T000031, 29784.T000019, 29826.T000016, 29848.T000220, 29883.T000025

Identifier: PWY-5986
Pathway class: Nitrogen Compound Metabolism; Transport
Evidence in the reference record: experimental
References: PMID 17026539

Summary (from the reference record of this pathway):
Ammonium transport is necessary to transport ammonium from the soil into the root plasma. They play a role in making available ammonium for several metabolic processes, like the conversion of glycine to serine in the photorespiratory nitrogen cycle, deamination of pheylalanine, and degradation of amino acids. The protonated form of ammonium is the one that is available from the soil. It is common in the cytosol, mitochondria, vacoules and in the phloem and xylem of plants. Physiological studies have shown that there are two types of ammonium transporters, HAT and LAT i.e high and low affinity transporters in plants [PMID 1261225]. The expression of these transporters in shoots and roots indicate that they could be involved in intracellular transport within the plant in addition to transporting ammonium from the soil across the root plasma membrane [PMID 14701935]. These are transmembrane proteins belonging to ammonium transporter/methylamine permease/rhesus (AMT/MEP/Rh) protein family, present in all organisms [PMID 17026539].
